Organism: Rattus norvegicus (translated from human by orthology)

Regulation collected from pathway and interaction resources:
- Rara activates [this gene product] [HINT, HPRD, HuRI, IntAct, Lit-BM-17, SPIKE, SignaLink3, Wang; PMID 25303530, 26871637, 15604093, 16189514, 20211142, 21988832, 29892012, 31515488, 32296183, 1310259, 16713569, 10828175, 23331499]
- A0A8I6A7Z0 activates [this gene product] [HINT, HPRD, HuRI, IntAct, SIGNOR, SPIKE, SignaLink3, Wang; PMID 1331778, 26871637, 15604093, 25416956, 32296183, 1310351, 1310259, 12112017, 23331499]
- A6KCU0 activates [this gene product] [HINT, HPRD, HuRI, IntAct, SIGNOR, SPIKE, SignaLink3, Wang; PMID 33961781, 15604093, 32296183, 1310351, 1310259, 10721822, 18988627, 23331499]
- A6JL20 activates [this gene product] [HINT, HPRD, SPIKE, SignaLink3, Wang; PMID 11278635, 12403842, 12549917, 9013766, 9626662, 16189514, 23331499]
- Nr1h2 (Oxysterols receptor LXR-beta) activates [this gene product] [BioGRID, HINT, HPRD, HuRI, Lit-BM-17, SPIKE, SignaLink3, Wang; PMID 10187832, 27011007, 27599745, 15604093, 16189514, 14993927, 23331499]
- Nr4a2 activates [this gene product] [HINT, HPRD, SPIKE, SignaLink3; PMID 7705655, 7758108, 15604093, 16189514, 23331499, 9636132]
- A6KC47 activates [this gene product] [HPRD, Lit-BM-17, SignaLink3; PMID 15604093, 21988832, 11094341, 23331499]
- Nr0b2 (Nuclear receptor subfamily 0 group B member 2) activates [this gene product] [HPRD, SPIKE, SignaLink3; PMID 10594021, 16189514, 10845098, 23331499]
- Ppard activates [this gene product] [HPRD, Lit-BM-17, SignaLink3, Wang; PMID 15604093, 22205725, 12576510, 23331499]
- Thra (Thyroid hormone receptor alpha) activates [this gene product] [HPRD, SPIKE, SignaLink3; PMID 1331778, 16189514, 10845098, 23331499]
- D3ZGG0 activates [this gene product] [HPRD, SignaLink3; PMID 15604093, 12585964, 23331499]
- Nr2f1 activates [this gene product] [SignaLink3; PMID 10900149, 23331499]
- Nr2f2 (COUP transcription factor 2) activates [this gene product] [SignaLink3; PMID 10900149, 23331499]
- Ppara (Peroxisome proliferator-activated receptor alpha) activates [this gene product] [SignaLink3, Wang; PMID 23331499, 8384714]
- Signalling regulators without a cited paper, each activates [this gene product]: Akt1, Mapk1, Mapk3, Prkca, Prkcg [Wang]
- Foxp3 regulates transcription of [this gene product] [HTRIdb; PMID 20554955]
- Thra (Thyroid hormone receptor alpha) induces transcription of [this gene product] [NTNU.Curated; PMID 8294402]
- Binding partners, no direction known: A0A0G2K3W8 [HPRD, SPIKE; PMID 16189514]; [this gene product] [HINT, HPRD; PMID 11782480, 27599745]; Nr1h4 [HINT, HuRI, IntAct, Wang; PMID 26871637, 33961781, 28514442, 32296183]; Nr1i2 [HPRD, SPIKE; PMID 15604093, 9727070, 16189514]

Target: A0A0G2QBZ5
Identifier: A0A0G2QBZ5